Integrated stress response (ISR) signaling pathway - Vibrio lentus
KEGG pathway vle04156
Organism: Vibrio lentus (Prokaryotes > Bacteria > other Gammaproteobacteria > Vibrio)
Genes are placed on KEGG's reference pathway by orthology. The organism may not use every step.
Class: Cellular Processes > Cell growth and death

Genes:
htpG (ISX51_05560): molecular chaperone HtpG [K04079]
ISX51_00180: tRNA-Met [K14230]
ISX51_00190: tRNA-Met [K14230]
ISX51_00200: tRNA-Met [K14230]
ISX51_00210: tRNA-Met [K14230]
ISX51_00220: tRNA-Met [K14230]
ISX51_00230: tRNA-Met [K14230]
ISX51_00240: tRNA-Met [K14230]
ISX51_04370: tRNA-Met [K14230]
ISX51_09035: tRNA-Ile [K14230]
ISX51_10670: tRNA-Met [K14230]
ISX51_10690: tRNA-Met [K14230]
ISX51_10740: tRNA-Met [K14230]
ISX51_10755: tRNA-Met [K14230]
dnaK (ISX51_10305): molecular chaperone DnaK [K04043]
groL (ISX51_00330): chaperonin GroEL [K04077; EC 5.6.1.7]
